Organism: Rodentibacter heidelbergensis. Proteins placed by automatic annotation (unreviewed entries).

Member: D-alanine--D-alanine ligase (EC 6.3.2.4). Genes: ddl (BKK48_07845, A0A1V3I7R4)
  2 D-alanine + ATP = D-alanyl-D-alanine + ADP + phosphate + H(+) [RHEA:11224]
Member: UDP-N-acetylmuramate dehydrogenase (EC 1.3.1.98). Genes: murB (BKK48_08480, A0A1V3I6X1)
  UDP-N-acetyl-alpha-D-muramate + NADP(+) = UDP-N-acetyl-3-O-(1-carboxyvinyl)-alpha-D-glucosamine + NADPH + H(+) [RHEA:12248]
Member: glutamate racemase (EC 5.1.1.3). Genes: murI (BKK48_04030, A0A1V3IB25)
  L-glutamate = D-glutamate [RHEA:12813]
Member: UDP-N-acetylmuramoyl-L-alanine--D-glutamate ligase (EC 6.3.2.9). Genes: murD (BKK48_07865, A0A1V3I7K6)
  UDP-N-acetyl-alpha-D-muramoyl-L-alanine + D-glutamate + ATP = UDP-N-acetyl-alpha-D-muramoyl-L-alanyl-D-glutamate + ADP + phosphate + H(+) [RHEA:16429]
Member: UDP-N-acetylglucosamine 1-carboxyvinyltransferase (EC 2.5.1.7). Genes: murA (BKK48_00480, A0A1V3ICS7)
  phosphoenolpyruvate + UDP-N-acetyl-alpha-D-glucosamine = UDP-N-acetyl-3-O-(1-carboxyvinyl)-alpha-D-glucosamine + phosphate [RHEA:18681]
Member: UDP-N-acetylmuramate--L-alanine ligase (EC 6.3.2.8). Genes: murC (BKK48_07850, A0A1V3I7J0)
  UDP-N-acetyl-alpha-D-muramate + L-alanine + ATP = UDP-N-acetyl-alpha-D-muramoyl-L-alanine + ADP + phosphate + H(+) [RHEA:23372]
Member: UDP-N-acetylmuramoyl-L-alanyl-D-glutamate--2,6-diaminopimelate ligase (EC 6.3.2.13). Genes: murE (BKK48_07880, A0A1V3I7J1)
  UDP-N-acetyl-alpha-D-muramoyl-L-alanyl-D-glutamate + meso-2,6-diaminopimelate + ATP = UDP-N-acetyl-alpha-D-muramoyl-L-alanyl-gamma-D-glutamyl-meso-2,6-diaminopimelate + ADP + phosphate + H(+) [RHEA:23676]
Member: peptidoglycan glycosyltransferase (EC 2.4.99.28). Genes: BKK48_07535 (A0A1V3I7R3), ftsW (BKK48_07860, A0A1V3I8G3), mtgA (BKK48_06200, A0A1V3I8K9), BKK48_05045 (A0A1V3I942), mrdB (BKK48_00370, A0A1V3IC60)
  [GlcNAc-(1->4)-Mur2Ac(oyl-L-Ala-gamma-D-Glu-L-Lys-D-Ala-D-Ala)](n)-di-trans,octa-cis-undecaprenyl diphosphate + beta-D-GlcNAc-(1->4)-Mur2Ac(oyl-L-Ala-gamma-D-Glu-L-Lys-D-Ala-D-Ala)-di-trans,octa-cis-undecaprenyl diphosphate = [GlcNAc-(1->4)-Mur2Ac(oyl-L-Ala-gamma-D-Glu-L-Lys-D-Ala-D-Ala)](n+1)-di-trans,octa-cis-undecaprenyl diphosphate + di-trans,octa-cis-undecaprenyl diphosphate + H(+) [RHEA:23708]
Member: UDP-N-acetylmuramoyl-tripeptide--D-alanyl-D-alanine ligase (EC 6.3.2.10). Genes: murF (BKK48_07875, A0A1V3I7J6)
  D-alanyl-D-alanine + UDP-N-acetyl-alpha-D-muramoyl-L-alanyl-gamma-D-glutamyl-meso-2,6-diaminopimelate + ATP = UDP-N-acetyl-alpha-D-muramoyl-L-alanyl-gamma-D-glutamyl-meso-2,6-diaminopimeloyl-D-alanyl-D-alanine + ADP + phosphate + H(+) [RHEA:28374]
Member: phospho-N-acetylmuramoyl-pentapeptide-transferase (EC 2.7.8.13). Genes: mraY (BKK48_07870, A0A1V3I7X7)
  UDP-N-acetyl-alpha-D-muramoyl-L-alanyl-gamma-D-glutamyl-meso-2,6-diaminopimeloyl-D-alanyl-D-alanine + di-trans,octa-cis-undecaprenyl phosphate = di-trans,octa-cis-undecaprenyl diphospho-N-acetyl-alpha-D-muramoyl-L-alanyl-D-glutamyl-meso-2,6-diaminopimeloyl-D-alanyl-D-alanine + UMP [RHEA:28386]
Member: undecaprenyldiphospho-muramoylpentapeptide beta-N-acetylglucosaminyltransferase (EC 2.4.1.227). Genes: murG (BKK48_07855, A0A1V3I7R6)
  di-trans,octa-cis-undecaprenyl diphospho-N-acetyl-alpha-D-muramoyl-L-alanyl-D-glutamyl-meso-2,6-diaminopimeloyl-D-alanyl-D-alanine + UDP-N-acetyl-alpha-D-glucosamine = di-trans,octa-cis-undecaprenyl diphospho-[N-acetyl-alpha-D-glucosaminyl-(1->4)]-N-acetyl-alpha-D-muramoyl-L-alanyl-D-glutamyl-meso-2,6-diaminopimeloyl-D-alanyl-D-alanine + UDP + H(+) [RHEA:31227]
Other members. Genes: ftsI (BKK48_07885, A0A1V3I8R8), BKK48_05845 (A0A1V3I971), murJ (BKK48_03560, A0A1V3IB24), mrdA (BKK48_00375, A0A1V3IC00), BKK48_00360 (A0A1V3ID56)

Pathway: peptidoglycan biosynthesis (cell wall biogenesis) in Rodentibacter heidelbergensis.
